Pathway: Monobactam biosynthesis - Liquorilactobacillus mali
KEGG pathway lmal00261
Organism: Liquorilactobacillus mali (Prokaryotes > Bacteria > Bacilli > Liquorilactobacillus)
Derived from the reference map by orthology, which does not show that the pathway is active here.
Only part of this genome's gene assignments is listed here.
Class: Metabolism > Biosynthesis of other secondary metabolites

Reactions
- L-Aspartate => 4-Phospho-L-aspartate. ATP + L-Aspartate <=> ADP + 4-Phospho-L-aspartate (R00480, EC 2.7.2.4). Catalysed by aspartate kinase: dapG (LM596_07430).
- Pyruvate + L-Aspartate 4-semialdehyde => (2S,4S)-4-Hydroxy-2,3,4,5-tetrahydrodipicolinate. L-Aspartate 4-semialdehyde + Pyruvate <=> (2S,4S)-4-Hydroxy-2,3,4,5-tetrahydrodipicolinate + H2O (R10147, EC 4.3.3.7). Catalysed by 4-hydroxy-tetrahydrodipicolinate synthase: LM596_04560, dapA (LM596_07170), LM596_12535.
- (2S,4S)-4-Hydroxy-2,3,4,5-tetrahydrodipicolinate => 2,3,4,5-Tetrahydrodipicolinate. 2,3,4,5-Tetrahydrodipicolinate + NAD+ + H2O <=> (2S,4S)-4-Hydroxy-2,3,4,5-tetrahydrodipicolinate + NADH + H+ (R04198, EC 1.17.1.8). Catalysed by 4-hydroxy-tetrahydrodipicolinate reductase: LM596_06285.
- (2S,4S)-4-Hydroxy-2,3,4,5-tetrahydrodipicolinate => 2,3,4,5-Tetrahydrodipicolinate. 2,3,4,5-Tetrahydrodipicolinate + NADP+ + H2O <=> (2S,4S)-4-Hydroxy-2,3,4,5-tetrahydrodipicolinate + NADPH + H+ (R04199, EC 1.17.1.8). Catalysed by 4-hydroxy-tetrahydrodipicolinate reductase: LM596_06285.

Other genes on the map
- LM596_07175: aspartate-semialdehyde dehydrogenase [K00133; EC 1.2.1.11]
